Organism: Homo sapiens

Predicted complexes listed under this subunit:
OR6C4, [this subunit] [hu.MAP3]

Subunit: ST6GALNAC4